Organism: Ursus maritimus. Proteins placed by automatic annotation (unreviewed entries).

Sub-pathway: protoheme from protoporphyrin-IX
Step 1 of 1: protoporphyrin ferrochelatase (EC 4.98.1.1). Genes: FECH (A0A384D9M6)
  heme b + 2 H(+) = protoporphyrin IX + Fe(2+) [RHEA:22584]

Pathway: protoheme biosynthesis (porphyrin-containing compound metabolism) in Ursus maritimus.
